# Ether lipid metabolism - Ascochyta rabiei
KEGG pathway arab00565
Organism: Ascochyta rabiei (Eukaryotes > Fungi > Ascomycetes > Dothideomycetes)
Derived from the reference map by orthology, which does not show that the pathway is active here.
Class: Metabolism > Lipid metabolism

Reactions:
O-1-Alk-1-enyl-2-acyl-sn-glycero-3-phosphoethanolamine => 1-(1-Alkenyl)-sn-glycero-3-phosphoethanolamine. O-1-Alk-1-enyl-2-acyl-sn-glycero-3-phosphoethanolamine + H2O <=> 1-(1-Alkenyl)-sn-glycero-3-phosphoethanolamine + Carboxylate (R07379, EC 3.1.1.4). Catalysed by TAG lipase / steryl ester hydrolase / phospholipase A2 / LPA acyltransferase: EKO05_0004301; cytosolic phospholipase A2: EKO05_0000910.
O-1-Alk-1-enyl-2-acyl-sn-glycero-3-phosphoethanolamine <=> 1-Alkenyl-2-acylglycerol. O-1-Alk-1-enyl-2-acyl-sn-glycero-3-phosphoethanolamine + CMP <=> 1-Alkenyl-2-acylglycerol + CDP-ethanolamine (R07384, EC 2.7.8.1). Catalysed by ethanolaminephosphotransferase: EKO05_0002072, EKO05_0004463.
O-1-Alk-1-enyl-2-acyl-sn-glycero-3-phosphoethanolamine => 2-Acyl-1-(1-alkenyl)-sn-glycero-3-phosphate. O-1-Alk-1-enyl-2-acyl-sn-glycero-3-phosphoethanolamine + H2O <=> 2-Acyl-1-(1-alkenyl)-sn-glycero-3-phosphate + Ethanolamine (R07385, EC 3.1.4.4). Catalysed by phospholipase D1/2: EKO05_0000952, EKO05_0007757, EKO05_0010423.
2-Acetyl-1-alkyl-sn-glycero-3-phosphocholine => 1-Organyl-2-lyso-sn-glycero-3-phosphocholine. 2-Acetyl-1-alkyl-sn-glycero-3-phosphocholine + H2O <=> 1-Organyl-2-lyso-sn-glycero-3-phosphocholine + Acetate (R04452, EC 3.1.1.47). Catalysed by platelet-activating factor acetylhydrolase: EKO05_0003069, EKO05_0003612, EKO05_0003787; platelet-activating factor acetylhydrolase IB subunit alpha: EKO05_0005927.
1-Organyl-2-lyso-sn-glycero-3-phosphocholine => 2-Acetyl-1-alkyl-sn-glycero-3-phosphocholine. Acetyl-CoA + 1-Organyl-2-lyso-sn-glycero-3-phosphocholine <=> CoA + 2-Acetyl-1-alkyl-sn-glycero-3-phosphocholine (R03437, EC 2.3.1.67). Catalysed by lysophospholipid acyltransferase: EKO05_0002739.
1-Radyl-2-acyl-sn-glycero-3-phosphocholine => 1-Organyl-2-lyso-sn-glycero-3-phosphocholine. 1-Radyl-2-acyl-sn-glycero-3-phosphocholine + H2O <=> 1-Organyl-2-lyso-sn-glycero-3-phosphocholine + Carboxylate (R07387, EC 3.1.1.4). Catalysed by TAG lipase / steryl ester hydrolase / phospholipase A2 / LPA acyltransferase: EKO05_0004301; cytosolic phospholipase A2: EKO05_0000910.
1-Alkyl-2-acylglycerol => 1-Alkyl-2-acylglycerophosphoethanolamine. CDP-ethanolamine + 1-Alkyl-2-acylglycerol <=> CMP + 1-Alkyl-2-acylglycerophosphoethanolamine (R06364, EC 2.7.8.1). Catalysed by ethanolaminephosphotransferase: EKO05_0002072, EKO05_0004463.
O-Alkylglycerone phosphate => 1-Alkyl-sn-glycero-3-phosphate. 1-Alkyl-sn-glycero-3-phosphate + NADP+ <=> O-Alkylglycerone phosphate + NADPH + H+ (R04360, EC 1.1.1.101). Catalysed by 1-acylglycerone phosphate reductase: EKO05_0006515.
